L-methionine biosynthesis via salvage pathway in Pseudomonas prosekii

Class: Amino-acid biosynthesis. Proteins placed by automatic annotation (unreviewed entries).

Sub-pathway: L-methionine from S-methyl-5-thio-alpha-D-ribose 1-phosphate
Step 1 of 6: S-methyl-5-thioribose-1-phosphate isomerase (EC 5.3.1.23). Genes: mtnA (CS078_23450, A0A3L8D0I6)
  5-(methylsulfanyl)-alpha-D-ribose 1-phosphate = 5-(methylsulfanyl)-D-ribulose 1-phosphate [RHEA:19989]
  5-deoxy-alpha-D-ribose 1-phosphate = 5-deoxy-D-ribulose 1-phosphate [RHEA:61296]
Step 5 of 6: acireductone dioxygenase (Ni(2+)-requiring) (EC 1.13.11.53); acireductone dioxygenase (Fe(2+)-requiring) (EC 1.13.11.54). Genes: mtnD (CS078_24040, A0A3L8CBA1)
  1,2-dihydroxy-5-(methylsulfanyl)pent-1-en-3-one + O2 = 3-(methylsulfanyl)propanoate + CO + formate + 2 H(+) [RHEA:14161]
  1,2-dihydroxy-5-(methylsulfanyl)pent-1-en-3-one + O2 = 4-methylsulfanyl-2-oxobutanoate + formate + 2 H(+) [RHEA:24504]
